A KEGG organism pathway
Organism: Paenibacillus durus (Prokaryotes > Bacteria > Bacilli > Paenibacillus)
Derived from the reference map by orthology, which does not show that the pathway is active here.

Genes:
- PDUR_12640: helicase [K10843; EC 5.6.2.4]
- PDUR_25765: ATP-dependent helicase [K10844; EC 5.6.2.3]

Name of this pathway: Basal transcription factors - Paenibacillus durus
KEGG pathway pdu03022
Class: Genetic Information Processing > Transcription
